Valine, leucine and isoleucine degradation - Pseudomonas triclosanedens
KEGG pathway ptrl00280
Organism: Pseudomonas triclosanedens (Prokaryotes > Bacteria > other Gammaproteobacteria > Pseudomonas)
Projected from a reference pathway through KEGG orthologs, so not all of it need apply to this organism.
Only part of this genome's gene assignments is listed here.
Class: Metabolism > Amino acid metabolism

[Leucine degradation, leucine => acetoacetate + acetyl-CoA (module M00036, complete in this genome)]
Step 1: L-Leucine <=> 4-Methyl-2-oxopentanoate. L-Leucine + 2-Oxoglutarate <=> 4-Methyl-2-oxopentanoate + L-Glutamate (R01090, EC 2.6.1.42). Catalysed by branched-chain amino acid aminotransferase: OU419_03945, ilvE (OU419_06745).
Step 2: 4-Methyl-2-oxopentanoate + Enzyme N6-(lipoyl)lysine => [Dihydrolipoyllysine-residue (2-methylpropanoyl)transferase] S-(3-methylbutanoyl)dihydrolipoyllysine. 4-Methyl-2-oxopentanoate + Thiamin diphosphate <=> 3-Methyl-1-hydroxybutyl-ThPP + CO2 (R07601, EC 1.2.4.4). Catalysed by 2-oxoisovalerate dehydrogenase E1 component subunit alpha: OU419_13080; 2-oxoisovalerate dehydrogenase E1 component subunit beta: OU419_13075. Then: 3-Methyl-1-hydroxybutyl-ThPP + Enzyme N6-(lipoyl)lysine <=> [Dihydrolipoyllysine-residue (2-methylpropanoyl)transferase] S-(3-methylbutanoyl)dihydrolipoyllysine + Thiamin diphosphate (R07602, EC 1.2.4.4). Catalysed by 2-oxoisovalerate dehydrogenase E1 component subunit alpha: OU419_13080; 2-oxoisovalerate dehydrogenase E1 component subunit beta: OU419_13075.
Step 3: [Dihydrolipoyllysine-residue (2-methylpropanoyl)transferase] S-(3-methylbutanoyl)dihydrolipoyllysine => 3-Methylbutanoyl-CoA + Enzyme N6-(dihydrolipoyl)lysine. 3-Methylbutanoyl-CoA + Enzyme N6-(dihydrolipoyl)lysine <=> CoA + [Dihydrolipoyllysine-residue (2-methylpropanoyl)transferase] S-(3-methylbutanoyl)dihydrolipoyllysine (R04097, EC 2.3.1.168). Catalysed by 2-oxoisovalerate dehydrogenase E2 component (dihydrolipoyl transacylase): OU419_13070.
Step 4: Enzyme N6-(dihydrolipoyl)lysine => Enzyme N6-(lipoyl)lysine. Enzyme N6-(dihydrolipoyl)lysine + NAD+ <=> Enzyme N6-(lipoyl)lysine + NADH + H+ (R07618, EC 1.8.1.4). Catalysed by dihydrolipoyl dehydrogenase: lpdA (OU419_12280), lpdA (OU419_13065), lpdA (OU419_17380).
Step 5: From the product of step 3: 3-Methylbutanoyl-CoA => 3-Methylcrotonyl-CoA. 3-Methylbutanoyl-CoA + FAD <=> 3-Methylcrotonyl-CoA + FADH2 (R04095, EC 1.3.8.4, 1.3.8.7). Catalysed by acyl-CoA dehydrogenase: OU419_12935, OU419_18485, OU419_25855, OU419_28465; isovaleryl-CoA dehydrogenase: OU419_12695.
Step 6: 3-Methylcrotonyl-CoA => 3-Methylglutaconyl-CoA. ATP + 3-Methylcrotonyl-CoA + HCO3- <=> ADP + Orthophosphate + 3-Methylglutaconyl-CoA (R04138, EC 6.4.1.4). Catalysed by 3-methylcrotonyl-CoA carboxylase alpha subunit: OU419_12680; 3-methylcrotonyl-CoA carboxylase beta subunit: OU419_12690.
Step 7: 3-Methylglutaconyl-CoA <=> (S)-3-Hydroxy-3-methylglutaryl-CoA. (S)-3-Hydroxy-3-methylglutaryl-CoA <=> 3-Methylglutaconyl-CoA + H2O (R02085, EC 4.2.1.18). Catalysed by methylglutaconyl-CoA hydratase: OU419_12685.
Step 8: (S)-3-Hydroxy-3-methylglutaryl-CoA => Acetoacetate. (S)-3-Hydroxy-3-methylglutaryl-CoA <=> Acetyl-CoA + Acetoacetate (R01360, EC 4.1.3.4). Catalysed by hydroxymethylglutaryl-CoA lyase: OU419_12675.

[Further reactions]
  L-Leucine <=> 4-Methyl-2-oxopentanoate. L-Leucine + H2O + NAD+ <=> 4-Methyl-2-oxopentanoate + Ammonia + NADH + H+ (R01088, EC 1.4.1.9). Catalysed by leucine dehydrogenase: OU419_22760.
  3-Methyl-2-oxobutanoic acid + Thiamin diphosphate => 2-Methyl-1-hydroxypropyl-ThPP. 3-Methyl-2-oxobutanoic acid + Thiamin diphosphate <=> 2-Methyl-1-hydroxypropyl-ThPP + CO2 (R07599, EC 1.2.4.4). Catalysed by 2-oxoisovalerate dehydrogenase E1 component subunit alpha: OU419_13080; 2-oxoisovalerate dehydrogenase E1 component subunit beta: OU419_13075.
  2-Methyl-1-hydroxypropyl-ThPP + Enzyme N6-(lipoyl)lysine <=> [Dihydrolipoyllysine-residue (2-methylpropanoyl)transferase] S-(2-methylpropanoyl)dihydrolipoyllysine + Thiamin diphosphate (R07600, EC 1.2.4.4). Catalysed by 2-oxoisovalerate dehydrogenase E1 component subunit alpha: OU419_13080; 2-oxoisovalerate dehydrogenase E1 component subunit beta: OU419_13075.
  (S)-3-Methyl-2-oxopentanoic acid + Thiamin diphosphate => 2-Methyl-1-hydroxybutyl-ThPP. (S)-3-Methyl-2-oxopentanoic acid + Thiamin diphosphate <=> 2-Methyl-1-hydroxybutyl-ThPP + CO2 (R07603, EC 1.2.4.4). Catalysed by 2-oxoisovalerate dehydrogenase E1 component subunit alpha: OU419_13080; 2-oxoisovalerate dehydrogenase E1 component subunit beta: OU419_13075.
  Enzyme N6-(lipoyl)lysine + 2-Methyl-1-hydroxybutyl-ThPP => [Dihydrolipoyllysine-residue (2-methylpropanoyl)transferase] S-(2-methylbutanoyl)dihydrolipoyllysine + Thiamin diphosphate. 2-Methyl-1-hydroxybutyl-ThPP + Enzyme N6-(lipoyl)lysine <=> [Dihydrolipoyllysine-residue (2-methylpropanoyl)transferase] S-(2-methylbutanoyl)dihydrolipoyllysine + Thiamin diphosphate (R07604, EC 1.2.4.4). Catalysed by 2-oxoisovalerate dehydrogenase E1 component subunit alpha: OU419_13080; 2-oxoisovalerate dehydrogenase E1 component subunit beta: OU419_13075.
  [Dihydrolipoyllysine-residue (2-methylpropanoyl)transferase] S-(2-methylbutanoyl)dihydrolipoyllysine => (S)-2-Methylbutanoyl-CoA + Enzyme N6-(dihydrolipoyl)lysine. (S)-2-Methylbutanoyl-CoA + Enzyme N6-(dihydrolipoyl)lysine <=> CoA + [Dihydrolipoyllysine-residue (2-methylpropanoyl)transferase] S-(2-methylbutanoyl)dihydrolipoyllysine (R03174, EC 2.3.1.168). Catalysed by 2-oxoisovalerate dehydrogenase E2 component (dihydrolipoyl transacylase): OU419_13070.
  (S)-2-Methylbutanoyl-CoA => 2-Methylbut-2-enoyl-CoA. (S)-2-Methylbutanoyl-CoA + Acceptor <=> 2-Methylbut-2-enoyl-CoA + Reduced acceptor (R03172, EC 1.3.8.1, 1.3.8.7). Catalysed by butyryl-CoA dehydrogenase: OU419_12925; acyl-CoA dehydrogenase: OU419_12935, OU419_18485, OU419_25855, OU419_28465.
  2-Methylbut-2-enoyl-CoA => (2S,3S)-3-Hydroxy-2-methylbutanoyl-CoA. (2S,3S)-3-Hydroxy-2-methylbutanoyl-CoA <=> 2-Methylbut-2-enoyl-CoA + H2O (R04204, EC 4.2.1.17). Catalysed by enoyl-CoA hydratase: OU419_06690, OU419_13190; 3-hydroxyacyl-CoA dehydrogenase / enoyl-CoA hydratase / 3-hydroxybutyryl-CoA epimerase: OU419_11695; 3-hydroxyacyl-CoA dehydrogenase / enoyl-CoA hydratase / 3-hydroxybutyryl-CoA epimerase / enoyl-CoA isomerase: fadB (OU419_19625).
  (2S,3S)-3-Hydroxy-2-methylbutanoyl-CoA <=> 2-Methylacetoacetyl-CoA. (2S,3S)-3-Hydroxy-2-methylbutanoyl-CoA + NAD+ <=> 2-Methylacetoacetyl-CoA + NADH + H+ (R04203, EC 1.1.1.35). Catalysed by 3-hydroxyacyl-CoA dehydrogenase / enoyl-CoA hydratase / 3-hydroxybutyryl-CoA epimerase: OU419_11695; 3-hydroxyacyl-CoA dehydrogenase / enoyl-CoA hydratase / 3-hydroxybutyryl-CoA epimerase / enoyl-CoA isomerase: fadB.
  2-Methylacetoacetyl-CoA => Propanoyl-CoA + Acetyl-CoA. Propanoyl-CoA + Acetyl-CoA <=> CoA + 2-Methylacetoacetyl-CoA (R00927, EC 2.3.1.16). Catalysed by acetyl-CoA acyltransferase: OU419_12880, fadA (OU419_19620), OU419_20680.
  Acetyl-CoA <=> Acetoacetyl-CoA. 2 Acetyl-CoA <=> CoA + Acetoacetyl-CoA (R00238, EC 2.3.1.16, 2.3.1.9). Catalysed by acetyl-CoA C-acetyltransferase: OU419_11690, OU419_12920, OU419_13580, OU419_23030, OU419_24655; acetyl-CoA acyltransferase: OU419_12880, fadA, OU419_20680.
  [Dihydrolipoyllysine-residue (2-methylpropanoyl)transferase] S-(2-methylpropanoyl)dihydrolipoyllysine => 2-Methylpropanoyl-CoA + Enzyme N6-(dihydrolipoyl)lysine. 2-Methylpropanoyl-CoA + Enzyme N6-(dihydrolipoyl)lysine <=> CoA + [Dihydrolipoyllysine-residue (2-methylpropanoyl)transferase] S-(2-methylpropanoyl)dihydrolipoyllysine (R02662, EC 2.3.1.168). Catalysed by 2-oxoisovalerate dehydrogenase E2 component (dihydrolipoyl transacylase): OU419_13070.
  2-Methylpropanoyl-CoA => 2-Methylprop-2-enoyl-CoA. 2-Methylpropanoyl-CoA + Acceptor <=> 2-Methylprop-2-enoyl-CoA + Reduced acceptor (R02661, EC 1.3.8.1, 1.3.8.7). Catalysed by butyryl-CoA dehydrogenase: OU419_12925; acyl-CoA dehydrogenase: OU419_12935, OU419_18485, OU419_25855, OU419_28465.
  2-Methylprop-2-enoyl-CoA => (S)-3-Hydroxyisobutyryl-CoA. 2-Methylprop-2-enoyl-CoA + H2O <=> (S)-3-Hydroxyisobutyryl-CoA (R04224, EC 4.2.1.17). Catalysed by enoyl-CoA hydratase: OU419_06690, OU419_13190; 3-hydroxyacyl-CoA dehydrogenase / enoyl-CoA hydratase / 3-hydroxybutyryl-CoA epimerase: OU419_11695; 3-hydroxyacyl-CoA dehydrogenase / enoyl-CoA hydratase / 3-hydroxybutyryl-CoA epimerase / enoyl-CoA isomerase: fadB.
  (S)-3-Hydroxyisobutyrate <=> (S)-Methylmalonate semialdehyde. (S)-3-Hydroxyisobutyrate + NAD+ <=> (S)-Methylmalonate semialdehyde + NADH + H+ (R05066, EC 1.1.1.31). Catalysed by 3-hydroxyisobutyrate dehydrogenase: mmsB (OU419_15840).
  (S)-Methylmalonate semialdehyde => Methylmalonate. (S)-Methylmalonate semialdehyde + NAD+ + H2O <=> Methylmalonate + NADH + H+ (R03869, EC 1.2.1.3). Catalysed by aldehyde dehydrogenase (NAD+): OU419_25105, OU419_28445.
  Methylmalonate => (R)-Methylmalonyl-CoA. Methylmalonate + CoA + ATP <=> (R)-Methylmalonyl-CoA + AMP + Diphosphate (R03383, EC 6.2.1.-). Catalysed by malonyl-CoA/methylmalonyl-CoA synthetase: OU419_01780.
  3-Methylcrotonyl-CoA <=> 3-Hydroxyisovaleryl-CoA. 3-Hydroxyisovaleryl-CoA <=> 3-Methylcrotonyl-CoA + H2O (R04137, EC 4.2.1.17). Catalysed by enoyl-CoA hydratase: OU419_06690, OU419_13190; 3-hydroxyacyl-CoA dehydrogenase / enoyl-CoA hydratase / 3-hydroxybutyryl-CoA epimerase: OU419_11695; 3-hydroxyacyl-CoA dehydrogenase / enoyl-CoA hydratase / 3-hydroxybutyryl-CoA epimerase / enoyl-CoA isomerase: fadB.
  Acetoacetate <=> Acetoacetyl-CoA. Succinyl-CoA + Acetoacetate <=> Succinate + Acetoacetyl-CoA (R00410, EC 2.8.3.5). Catalysed by 3-oxoacid CoA-transferase subunit A: OU419_13570; 3-oxoacid CoA-transferase subunit B: OU419_13575.
  Acetoacetate => Acetoacetyl-CoA. ATP + Acetoacetate + CoA <=> AMP + Diphosphate + Acetoacetyl-CoA (R01357, EC 6.2.1.16). Catalysed by acetoacetyl-CoA synthetase: OU419_12670.
  L-Valine <=> 3-Methyl-2-oxobutanoic acid. L-Valine + 2-Oxoglutarate <=> 3-Methyl-2-oxobutanoic acid + L-Glutamate (R01214, EC 2.6.1.42). Catalysed by branched-chain amino acid aminotransferase: OU419_03945, ilvE.
  L-Valine <=> 3-Methyl-2-oxobutanoic acid. L-Valine + H2O + NAD+ <=> 3-Methyl-2-oxobutanoic acid + Ammonia + NADH + H+ (R01434, EC 1.4.1.9). Catalysed by leucine dehydrogenase: OU419_22760.
  2-Methyl-3-oxopropanoate => Propanoyl-CoA. 2-Methyl-3-oxopropanoate + CoA + NAD+ <=> Propanoyl-CoA + CO2 + NADH + H+ (R00922, EC 1.2.1.27). Catalysed by malonate-semialdehyde dehydrogenase (acetylating) / methylmalonate-semialdehyde dehydrogenase: OU419_00655, OU419_15835.
  L-Isoleucine <=> (S)-3-Methyl-2-oxopentanoic acid. L-Isoleucine + 2-Oxoglutarate <=> (S)-3-Methyl-2-oxopentanoic acid + L-Glutamate (R02199, EC 2.6.1.42). Catalysed by branched-chain amino acid aminotransferase: OU419_03945, ilvE.
  L-3-Aminoisobutanoate <=> (S)-Methylmalonate semialdehyde. L-Alanine + (S)-Methylmalonate semialdehyde <=> Pyruvate + L-3-Aminoisobutanoate (R04187, EC 2.6.1.18). Catalysed by beta-alanine--pyruvate transaminase: OU419_00645.

[Modules complete in this genome]
  Leucine degradation, leucine => acetoacetate + acetyl-CoA (M00036)
